momilactone A biosynthesis

Organism: Setaria italica
Source: SetariaCyc table of 20230103 (computationally predicted pathway/genome database)

Identifier: PWY-7477
Pathway class: Terpenoid Phytoalexin Biosynthesis
Linked pathways: (-)-9β-pimara-7,15-diene -> diterpene phytoalexins precursors biosynthesis
Expected taxonomic range: Embryophyta
Expected taxonomic range: Embryophyta
References: PMID 16956633, 12126415, 18071239, 19820317, 19662496, 20921179, 18216259, 20615111, 15341631, 15542489, 17141283, 19635799, 17498837, 18045629, 12226190, 15077625, 12081533, 12809715, 21758010, 21175892, 22215681, 17872948, 21620514, 19232772

Summary (from the reference record of this pathway):
Rice (Oryza sativa) is capable of producing a broad scope of about 15 different types of antimicrobial compounds in response to pathogenic attacks, for instance by the rice blast fungus Magnaporthe oryzae [PMID 16956633, 20615111]. Apart from the flavanone (S)-sakuranetin (see sakuranetin biosynthesis) all other phytoalexins formed in rice are diterpenoids such as momilactones (this pathway), phytocassanes (see phytocassanes biosynthesis, shared reactions), oryzalide (see oryzalide A biosynthesis) and oryzalexine (see oryzalexin D and E biosynthesis, oryzalexin A, B, and C biosynthesis, oryzalexin S). The latter belong to the labdane-related diterpenoids which basic formation is realized by bicyclyzation of geranylgeranyl diphosphate catalyzed by copalyl/labdadienyl diphosphate synthases (CPS) [PMID 15341631, 15542489]. The further cyclization/rearrangement of the resulting 9α-copalyl diphosphate or (-)-ent-copalyl diphosphate are carried out by proteins of the kaurene synthase like (KSL) type (see diterpene phytoalexins precursors biosynthesis) [PMID 17141283] to form the various olefins which give rise to the above mentioned diterpenoid phytoalexin subclasses. In contrast to microbes where gene clusters of co-regulated genes referred to as operons are a common feature in their genetic makeup [PMID 18216259] higher plants are rather known for the disparate distribution of unlinked genes in their genomes [PMID 19662496]. However, the discovery of physically linked groups of genes which are functionally connected and coregulated are an emerging theme in plant metabolism [PMID 20921179]. So far only a few of those gene clusters have been reported such as for the biosynthesis of benzoxazinoids in maize (see DIBOA-glucoside biosynthesis), the triterpenoids avenacins in oat (see avenacin A-1 biosynthesis, avenacin A-2 biosynthesis) and thalianol in Arabidopsis (see thalianol and derivatives biosynthesis) and the various diterpenoid phytoalexin classes in rice (this pathway, oryzalexin D and E biosynthesis, oryzalide A biosynthesis, phytocassanes biosynthesis, shared reactions) which originate from biosynthetic gene clusters on chromosome 2 and 4 [PMID 19662496]. According to their function as defense compounds against pathogen attacks the momilactones biosynthesis is inducible by various chemical and environmental factors such as the elicitors chitin oligosaccharide [PMID 19635799], cholate [PMID 18045629] and UV [PMID 17498837] and is also triggered by the plant hormone (-)-jasmonate [PMID 12226190]. Besides their role as phytoalexins momilactone A and momilactone B have been recognized as allelochemicals [PMID 15077625] involved in fending off the invasion of neighboring plants such as Lepidium sativum (cress) and Lactuca sativa (lettuce) [PMID 12809715, 12081533], Echinochloa crus-galli (barnyardgrass) [PMID 21758010] and Alisma plantago-aquatica (mad-dog weed, common water plantain). Momilactones have first been discovered in rice, characterized as growth inhibitors and structural elucidated and are one of the few natural diterpenoid phytoalexins for which a total synthesis in the laboratory has been achieved [PMID 12126415]. Although all of the diterpenoid phytoalexis observed in rice seem rather specific and appear to be restricted to the plant family Poaceae exceptions occur which indicate a broader distribution of these compounds within the realm of plants. Besides in rice momilactone A and momilactone B have been reported in the bryophytes, i.e. the moss Hypnum plumaeforme [PMID 18071239] where they are secreted in the environment proposed to act as phytoalexins and allelopathic agents to ensure pure and healthy colonies of the moss [PMID 19820317]. The occurrence of both mamilactones in the taxonomically distant moss has been discussed as a convergent or parallel evolution event reinforcing the defense system of the respective plants [PMID 21620514]. As observed in rice (-)-jasmonate also induces the biosynthesis of momilactones in Hypnum plumaeforme indicating that the formation of momilactones relates to biotic and abiotic stressors to which the moss might be exposed [PMID 19232772]. The momilactone A biosynthesis pathway and its reaction sequence is only partially known. The function of the cytochrome P450 dependend syn-pimaradiene oxidase (CYP99A3) catalyzing the formation of the momilactone intermediate (-)-9β-pimara-7,15-dien-19-oate has been determined, its encoding gene identified and the biochemistry of the reaction characterized. The observed transformation on C19 from a methyl to a carboxylic acid is one of the structural features of momilactone A [PMID 21175892] and the enzyme has been shown to be part of the momilactone biosynthetic gene cluster [PMID 17872948]. In order to complete the eponymous 19,6-γ-lactone ring of momilactone A the C6β-position must be hydroxylated which has been demonstrated with a multifunctional cytochrome P450 dependent 6-hydroxylase which utilized (-)-9β-pimara-7,15-diene yielding 6β-hydroxy-syn-pimaradiene [PMID 22215681]. However, it remains to be corroborated if this enzyme is involved at all and if so at what point of the biosynthetic sequence the 6β-hydroxylation occurs. The last step of the momilactone A formation is realized by the momilactone A synthase which catalyzes the ketonization of the hydroxyl group at C3 [PMID 17872948].

Steps:
1. (-)-9β-pimara-7,15-diene + dioxygen + a reduced [NADPH-hemoprotein reductase] => (-)-9β-pimara-7,15-dien-19-ol + an oxidized [NADPH-hemoprotein reductase] + H2O (RXN-12880)
   enzyme: (-)-9β-pimara-7,15-diene monooxygenase, encoded by Seita.9G272200, Seita.6G100500, Seita.6G101900, Seita.6G023100, Seita.2G145900, Seita.2G145800
2. (-)-9β-pimara-7,15-dien-19-ol + dioxygen + a reduced [NADPH-hemoprotein reductase] => (-)-9β-pimara-7,15-dien-19-al + an oxidized [NADPH-hemoprotein reductase] + 2 H2O (RXN-12881)
   enzyme: (-)-9β-pimara-7,15-dien-19-ol dehydrogenase, encoded by Seita.9G272200, Seita.6G100500, Seita.6G101900, Seita.6G023100, Seita.2G145900, Seita.2G145800
3. (-)-9β-pimara-7,15-dien-19-al + dioxygen + a reduced [NADPH-hemoprotein reductase] => (-)-9β-pimara-7,15-dien-19-oate + an oxidized [NADPH-hemoprotein reductase] + H2O + H+ (RXN-12882)
   enzyme: (-)-9β-pimara-7,15-dien-19-al monooxygenase, encoded by Seita.9G272200, Seita.6G100500, Seita.6G101900, Seita.6G023100, Seita.2G145900, Seita.2G145800
4. (-)-9β-pimara-7,15-dien-19-oate => 3β-hydroxy-9β-pimara-7,15-diene-19,6β-olide (RXN-15399)
   no enzyme is linked to this step in the database
5. (-)-9β-pimara-7,15-diene + a reduced [NADPH-hemoprotein reductase] + dioxygen => 6β-hydroxy-syn-pimaradiene + an oxidized [NADPH-hemoprotein reductase] + H2O (EC 1.14.14.-; RXN-15452)
   no enzyme is linked to this step in the database
6. 6β-hydroxy-syn-pimaradiene => 3β-hydroxy-9β-pimara-7,15-diene-19,6β-olide (RXN-15453)
   no enzyme is linked to this step in the database
7. 3β-hydroxy-9β-pimara-7,15-diene-19,6β-olide + NAD(P)+ => momilactone A + NAD(P)H + H+ (EC 1.1.1.295; RXN-9290)
   no enzyme is linked to this step in the database
   follows step 4

Genes (6): Seita.9G272200, Seita.6G100500, Seita.6G101900, Seita.6G023100, Seita.2G145900, Seita.2G145800
